Epstein-Barr virus infection - Phyllostomus hastatus (greater spear-nosed bat)
KEGG pathway phas05169
Organism: Phyllostomus hastatus (greater spear-nosed bat) (Eukaryotes > Animals > Mammals > Chiroptera)
Projected from a reference pathway through KEGG orthologs, so not all of it need apply to this organism.
Class: Human Diseases > Infectious disease: viral

[Interactions and regulation (reference wiring, genes placed by orthology)]
- TLR2 activates MYD88.
- MYD88 activates IRAK4/IRAK1.
- IRAK4/IRAK1 activates TAB1/TAB2.
- NFKB1/RELA dissociates from NFKBIB/NFKBIA/NFKBIE.
- NFKB1/RELA induces expression of TNF and IL6.
- FAS activates FADD.
- FADD activates CASP8.
- CASP8 activates CASP3 and BID/123819053 [BID].
- BID/123819053 [BID] activates BAX/BAK1.
- BAX/BAK1 indirectly activates 123811546 [CYC] group (123811546 [CYC], 123811721 [CYC], 123826264 [CYC], 123826376 [CYC]).
- 123811546 [CYC] group activates APAF1.
- APAF1 activates CASP9.
- CASP9 activates CASP3.
- EIF2AK2 activates FADD.
- RIGI activates MAVS.
- MAVS activates the complex of TRAF6 + MAP3K7 + TAB1/TAB2 and TRAF3.
- The complex of TRAF6 + MAP3K7 + TAB1/TAB2 activates CHUK/IKBKB/IKBKG by phosphorylation.
- CHUK/IKBKB/IKBKG phosphorylates NFKBIB/NFKBIA/NFKBIE.
- TRAF3 activates the complex of TBK1 + IKBKE.
- The complex of TBK1 + IKBKE activates IRF7 and IRF3 by phosphorylation.
- IRF3 induces expression of 123819865 [IFNA]/123819961 [IFNA]/123819962 [IFNA] and IFNB1/123820149 [IFNB].
- IRF7 induces expression of 123819865 [IFNA]/123819961 [IFNA]/123819962 [IFNA] and IFNB1/123820149 [IFNB].
- IFNB1 group (IFNB1, 123819865 [IFNA], 123819961 [IFNA], 123819962 [IFNA], 123820149 [IFNB]) activates IFNAR1/IFNAR2.
- IFNAR1/IFNAR2 activates JAK1 and TYK2.
- JAK1 activates the complex of STAT1 + STAT2 + IRF9.
- The complex of STAT1 + STAT2 + IRF9 induces expression of EIF2AK2, OAS2 group (OAS2, OAS3, OAS1, 123806822 [OAS]), IRF7, CXCL10 and ISG15.
- TYK2 activates the complex of STAT1 + STAT2 + IRF9.
- The complex of TAP1/TAP2 + TAPBP binds the complex of PDIA3 + CALR.
- The complex of PDIA3 + CALR binds 123810292 [MHC1] group (123810292 [MHC1], 123813010 [MHC1], 123813377 [MHC1], 123813380 [MHC1], 123813381 [MHC1], 123813382 [MHC1], 123813383 [MHC1], 123813384 [MHC1], 123813606 [MHC1], 123815167 [MHC1], 123816372 [MHC1], 123816992 [MHC1], 123818210 [MHC1], 123818211 [MHC1], 123818213 [MHC1], 123818217 [MHC1], 123821898 [MHC1], 123822856 [MHC1], 123822859 [MHC1], 123822862 [MHC1], 123825277 [MHC1], 123825288 [MHC1], 123825316 [MHC1], 123825325 [MHC1], 123825342 [MHC1], 123825908 [MHC1], 123825918 [MHC1], 123825922 [MHC1], 123825923 [MHC1], 123827873 [MHC1], 123827876 [MHC1], 123827879 [MHC1], 123827882 [MHC1], 123827889 [MHC1], 123828142 [MHC1], 123828143 [MHC1], 123828144 [MHC1], 123828146 [MHC1], 123828149 [MHC1], 123828150 [MHC1], 123828151 [MHC1], 123828154 [MHC1]).
- 123810292 [MHC1] group binds B2M.
- The complex of SIN3A + SAP30L/SAP30 + CIRSR + NCOR2 + HDAC2/HDAC1 inhibits RBPJL/RBPJ.
- RBPJL/RBPJ induces expression of CR2/123813408 [CR2], HES1, FCER2, RUNX3 and MYC.
- USP7/123818223 [USP7] activates TP53.
- TP53 induces expression of CDKN1A, GADD45B/GADD45G/GADD45A, BAX, BAK1, DDB2 and POLK.
- TRAF3/TRAF5 indirectly activates PIK3CA group (PIK3CA, PIK3CB, PIK3CD, PIK3R1, PIK3R2, 123832298 [PIK3R1_2_3]) and MAP3K14.
- MAP3K14 activates CHUK by phosphorylation.
- CHUK activates RELB/NFKB2 by phosphorylation.
- RELB/NFKB2 induces expression of FCER2, ENTPD8/ENTPD1/ENTPD3, CD40, CD44, ITGAL, CD58, ICAM1, VIM, TNFAIP3 and BCL2.
- PIK3CA group activates Phosphatidylinositol-3,4,5-trisphosphate.
- Phosphatidylinositol-3,4,5-trisphosphate activates AKT1/AKT2/AKT3.
- NFKB1/RELA induces expression of FCER2, ENTPD8/ENTPD1/ENTPD3, CD40, CD44, ITGAL, CD58, ICAM1, VIM, TNFAIP3 and BCL2.
- MDM2 inhibits TP53 by ubiquitination.
- TRADD indirectly activates MAP3K14.
- TRADD activates the complex of TRAF6 + TAB1/TAB2 + MAP3K7 and the complex of TRAF2 + RIPK1.
- The complex of TRAF2 + RIPK1 activates MAP2K3/MAP2K6.
- MAP2K3/MAP2K6 activates MAPK12 group (MAPK12, MAPK11, MAPK13, MAPK14) by phosphorylation.
- MAPK12 group activates JUN by phosphorylation.
- JUN induces expression of FCER2, ENTPD8/ENTPD1/ENTPD3, CD40, CD44, ITGAL, CD58, ICAM1, VIM, TNFAIP3 and BCL2.
- MAP3K7 activates CHUK/IKBKB/IKBKG and MAP2K4/MAP2K7 by phosphorylation.
- MAP2K4/MAP2K7 activates MAPK10/MAPK9/MAPK8 by phosphorylation.
- MAPK10/MAPK9/MAPK8 activates JUN by phosphorylation.
- NEDD4 inhibits LYN and SYK by ubiquitination.
- SYK activates PIK3CA group.
- PIK3CA group activates RAC1.
- LYN activates PIK3CA group.
- JAK3 activates the complex of STAT1 + STAT3.
- SKP2 inhibits CDKN1B by ubiquitination.
- CDKN1B inhibits the complex of CDK4/CDK6 + CCND1/CCND2/CCND3 and the complex of CDK2 + CCNA2 group (CCNA2, CCNA1, CCNE1, CCNE2).
- The complex of CDK2 + CCNA2 group phosphorylates RB1.
- RB1 dissociates from E2F1/E2F2/E2F3.
- The complex of CDK4/CDK6 + CCND1/CCND2/CCND3 phosphorylates RB1.
- CDKN1A inhibits the complex of CDK4/CDK6 + CCND1/CCND2/CCND3 and the complex of CDK2 + CCNA2 group.
- SKP2 activates RB1 by ubiquitination.
- LYN activates the complex of BTK + BLNK.
- LYN indirectly activates LYN.
- The complex of BTK + BLNK activates PLCG2.
- PLCG2 activates D-myo-Inositol 1,4,5-trisphosphate.
- SYK activates the complex of BTK + BLNK.
- SYK indirectly activates SYK.

[Genes]
- PIK3CA (123826750): phosphatidylinositol 4,5-bisphosphate 3-kinase catalytic subunit alpha isoform [K00922; EC 2.7.1.153]
- PIK3CB (123830565): phosphatidylinositol 4,5-bisphosphate 3-kinase catalytic subunit beta isoform isoform X1 [K00922; EC 2.7.1.153]
- PIK3CD (123831922): phosphatidylinositol 4,5-bisphosphate 3-kinase catalytic subunit delta isoform isoform X1 [K00922; EC 2.7.1.153]
- ENTPD8 (123823442): ectonucleoside triphosphate diphosphohydrolase 8 isoform X1 [K01510; EC 3.6.1.5]
- ENTPD1 (123828879): ectonucleoside triphosphate diphosphohydrolase 1 isoform X1 [K01510; EC 3.6.1.5]
- ENTPD3 (123830567): ectonucleoside triphosphate diphosphohydrolase 3 [K01510; EC 3.6.1.5]
- APAF1 (123810711): apoptotic protease-activating factor 1 isoform X1 [K02084]
- CDK4 (123812897): cyclin-dependent kinase 4 [K02089; EC 2.7.11.22]
- CDK6 (123811100): cyclin-dependent kinase 6 [K02091; EC 2.7.11.22]
- BAX (123830279): apoptosis regulator BAX [K02159]
- BCL2 (123826047): apoptosis regulator Bcl-2 [K02161]
- CASP3 (123807416): caspase-3 [K02187; EC 3.4.22.56]
- CDK2 (123813020): cyclin-dependent kinase 2 isoform X1 [K02206; EC 2.7.11.22]
- FADD (123829338): FAS-associated death domain protein [K02373]
- NFKB1 (123806785): nuclear factor NF-kappa-B p105 subunit isoform X1 [K02580]
- NFKBIB (123823806): NF-kappa-B inhibitor beta [K02581]
- PIK3R1 (123824527): phosphatidylinositol 3-kinase regulatory subunit alpha isoform X1 [K02649]
- PIK3R2 (123828291): phosphatidylinositol 3-kinase regulatory subunit beta [K02649]
- 123832298: phosphatidylinositol 3-kinase regulatory subunit gamma isoform X1 [K02649]
- RIPK1 (123820769): receptor-interacting serine/threonine-protein kinase 1 isoform X1 [K02861; EC 2.7.11.1]
- PSMD2 (123827281): 26S proteasome regulatory subunit N1 [K03028]
- PSMD4 (123804308): 26S proteasome regulatory subunit N10 [K03029]
- PSMD14 (123829921): 26S proteasome regulatory subunit N11 [K03030]
- PSMD8 (123823917): 26S proteasome regulatory subunit N12 [K03031]
- PSMD1 (123823217): 26S proteasome regulatory subunit N2 [K03032]
- PSMD3 (123817461): 26S proteasome regulatory subunit N3 [K03033]
- PSMD12 (123817552): 26S proteasome regulatory subunit N5 [K03035]
- PSMD11 (123817485): 26S proteasome regulatory subunit N6 [K03036]
- PSMD6 (123814446): 26S proteasome regulatory subunit N7 [K03037]
- PSMD7 (123805889): 26S proteasome regulatory subunit N8 [K03038]
- PSMD13 (123807297): 26S proteasome regulatory subunit N9 [K03039]
- BET1L (123807300): 26S proteasome regulatory subunit N9 [K03039]
- PSMC2 (123811463): 26S proteasome regulatory subunit T1 [K03061]
- PSMC1 (123807991): 26S proteasome regulatory subunit T2 [K03062]
- PSMC4 (123823788): 26S proteasome regulatory subunit T3 [K03063]
- PSMC6 (123808741): 26S proteasome regulatory subunit T4 [K03064]
- PSMC3 (123810023): 26S proteasome regulatory subunit T5 [K03065]
- PSMC5 (123816767): 26S proteasome regulatory subunit T6 [K03066]
- TNF (123810433): tumor necrosis factor isoform X1 [K03156]
- CD40 (123814884): tumor necrosis factor receptor superfamily member 5 isoform X1 [K03160]
- TRADD (123806080): tumor necrosis factor receptor type 1-associated DEATH domain protein [K03171]
- TRAF2 (123823598): TNF receptor-associated factor 2 isoform X1 [K03173; EC 2.3.2.27]
- TRAF3 (123808159): TNF receptor-associated factor 3 isoform X1 [K03174]
- TRAF6 (123809979): TNF receptor-associated factor 6 [K03175; EC 2.3.2.27]
- POLK (123824532): DNA polymerase kappa [K03511; EC 2.7.7.7]
- SKP2 (123824539): S-phase kinase-associated protein 2 isoform X1 [K03875]
- 123813408: complement receptor type 2 [K04012]
- CR2 (123817877): complement receptor type 2 isoform X1 [K04012]
- MYC (123833339): myc proto-oncogene protein [K04377]
- FAS (123829139): tumor necrosis factor receptor superfamily member 6 [K04390]
- RAC1 (123810462): ras-related C3 botulinum toxin substrate 1 [K04392]
- CASP8 (123824482): caspase-8 isoform X1 [K04398; EC 3.4.22.61]
- CASP9 (123832288): caspase-9 isoform X1 [K04399; EC 3.4.22.62]
- GADD45B (123813874): growth arrest and DNA damage-inducible protein GADD45 beta [K04402]
- GADD45G (123815560): growth arrest and DNA damage-inducible protein GADD45 gamma [K04402]
- GADD45A (123816474): growth arrest and DNA damage-inducible protein GADD45 alpha [K04402]
- TAB1 (123816012): TGF-beta-activated kinase 1 and MAP3K7-binding protein 1 [K04403]
- TAB2 (123821688): TGF-beta-activated kinase 1 and MAP3K7-binding protein 2 isoform X1 [K04404]
- MAP3K7 (123821751): mitogen-activated protein kinase kinase kinase 7 isoform X1 [K04427; EC 2.7.11.25]
- MAP2K4 (123809359): dual specificity mitogen-activated protein kinase kinase 4 isoform X1 [K04430; EC 2.7.12.2]
- MAP2K7 (123826609): dual specificity mitogen-activated protein kinase kinase 7 isoform X1 [K04431; EC 2.7.12.2]
- MAP2K3 (123809430): dual specificity mitogen-activated protein kinase kinase 3 isoform X1 [K04432; EC 2.7.12.2]
- MAP2K6 (123817154): dual specificity mitogen-activated protein kinase kinase 6 isoform X1 [K04433; EC 2.7.12.2]
- MAPK10 (123806902): mitogen-activated protein kinase 10 isoform X1 [K04440; EC 2.7.11.24]
- MAPK9 (123807193): mitogen-activated protein kinase 9 isoform X1 [K04440; EC 2.7.11.24]
- MAPK8 (123820887): mitogen-activated protein kinase 8 isoform X1 [K04440; EC 2.7.11.24]
- MAPK12 (123816206): mitogen-activated protein kinase 12 [K04441; EC 2.7.11.24]
- MAPK11 (123816247): mitogen-activated protein kinase 11 isoform X1 [K04441; EC 2.7.11.24]
- MAPK13 (123822258): mitogen-activated protein kinase 13 [K04441; EC 2.7.11.24]
- MAPK14 (123822259): mitogen-activated protein kinase 14 isoform X1 [K04441; EC 2.7.11.24]
- JUN (123831409): transcription factor AP-1 [K04448]
- TP53 (123809443): cellular tumor antigen p53 [K04451]
- AKT1 (123808608): RAC-alpha serine/threonine-protein kinase [K04456; EC 2.7.11.1]
- AKT2 (123823743): RAC-beta serine/threonine-protein kinase [K04456; EC 2.7.11.1]
- AKT3 (123832297): RAC-gamma serine/threonine-protein kinase [K04456; EC 2.7.11.1]
- MAP3K14 (123817083): mitogen-activated protein kinase kinase kinase 14 [K04466; EC 2.7.11.25]
- CHUK (123828668): inhibitor of nuclear factor kappa-B kinase subunit alpha isoform X1 [K04467; EC 2.7.11.10]
- NFKB2 (123828689): nuclear factor NF-kappa-B p100 subunit [K04469]
- CCND1 (123829562): G1/S-specific cyclin-D1 [K04503]
- STAT3 (123816770): signal transducer and activator of transcription 3 isoform X1 [K04692]
- IRF9 (123820408): interferon regulatory factor 9 isoform X1 [K04693]
- BID (123818775): BH3-interacting domain death agonist isoform X1 [K04726]
- 123819053: BH3 interacting domain death agonist [K04726]
- MYD88 (123830839): myeloid differentiation primary response protein MyD88 isoform X1 [K04729]
- IRAK1 (123823090): interleukin-1 receptor-associated kinase 1 isoform X1 [K04730; EC 2.7.11.1]
- IRAK4 (123812800): interleukin-1 receptor-associated kinase 4 isoform X1 [K04733; EC 2.7.11.1]
- NFKBIA (123825207): NF-kappa-B inhibitor alpha [K04734]
- RELA (123829518): transcription factor p65 [K04735]
- IFNAR1 (123828062): interferon alpha/beta receptor 1 isoform X1 [K05130]
- IFNAR2 (123827993): interferon alpha/beta receptor 2 isoform X1 [K05131]
- IL6 (123811876): interleukin-6 isoform X1 [K05405]
- TBK1 (123812878): serine/threonine-protein kinase TBK1 isoform X1 [K05410; EC 2.7.11.10]
- IRF3 (123830327): interferon regulatory factor 3 [K05411]
- 123819865: interferon alpha [K05414]
- 123819961: interferon alpha [K05414]
- 123819962: interferon alpha [K05414]
- 123820149: interferon beta [K05415]
- IFNB1 (123820232): interferon beta [K05415]
- TAP1 (123816513): antigen peptide transporter 1 isoform X1 [K05653; EC 7.4.2.14]
- TAP2 (123816524): antigen peptide transporter 2 [K05654; EC 7.4.2.14]
- ITGAL (123825537): integrin alpha-L isoform X1 [K05718]
- LYN (123833051): tyrosine-protein kinase Lyn isoform X1 [K05854; EC 2.7.10.2]
- SYK (123815559): tyrosine-protein kinase SYK isoform X1 [K05855; EC 2.7.10.2]
- PLCG2 (123805718): 1-phosphatidylinositol 4,5-bisphosphate phosphodiesterase gamma-2 [K05859; EC 3.1.4.11]
- NFKBIE (123821614): NF-kappa-B inhibitor epsilon [K05872]
- RBPJL (123815361): recombining binding protein suppressor of hairless-like protein isoform X1 [K06053]
- RBPJ (123815727): recombining binding protein suppressor of hairless isoform X1 [K06053]
- HES1 (123827079): transcription factor HES-1 [K06054]
- SNW1 (123808258): SNW domain-containing protein 1 [K06063]
- NCOR2 (123823196): nuclear receptor corepressor 2 isoform X1 [K06065]
- CIRSR (123823158): CBF1 interacting corepressor [K06066]
- HDAC2 (123821996): histone deacetylase 2 [K06067; EC 3.5.1.98]
- HDAC1 (123831782): histone deacetylase 1 isoform X1 [K06067; EC 3.5.1.98]
- CD44 (123810002): CD44 antigen [K06256]
- CD3D (123819998): T-cell surface glycoprotein CD3 delta chain isoform X1 [K06450]
- CD3E (123818673): T-cell surface glycoprotein CD3 epsilon chain [K06451]
- CD3G (123818852): T-cell surface glycoprotein CD3 gamma chain [K06452]
- CD247 (123818568): T-cell surface glycoprotein CD3 zeta chain [K06453]
- CD19 (123825555): B-lymphocyte antigen CD19 isoform X1 [K06465]
- FCER2 (123809207): low affinity immunoglobulin epsilon Fc receptor [K06468]
- ICAM1 (123828517): intercellular adhesion molecule 1 [K06490]
- CD58 (123804829): CD58 antigen [K06492]
- RB1 (123818741): retinoblastoma-associated protein [K06618]
- E2F3 (123824076): transcription factor E2F3 isoform X1 [K06620]
- CDKN1B (123812935): cyclin-dependent kinase inhibitor 1B [K06624]
- CDKN1A (123822234): cyclin-dependent kinase inhibitor 1 [K06625]
- CCNE1 (123805874): G1/S-specific cyclin-E1 [K06626]
- CCNE2 (123833091): G1/S-specific cyclin-E2 isoform X1 [K06626]
- CCNA2 (123813988): cyclin-A2 [K06627]
- CCNA1 (123818843): cyclin-A1 [K06627]
- MDM2 (123813040): E3 ubiquitin-protein ligase Mdm2 isoform X1 [K06643; EC 2.3.2.27]
- ADRM1 (123815378): 26S proteasome regulatory subunit N13 [K06691]
- 123810292: patr class I histocompatibility antigen, A-126 alpha chain-like isoform X1 [K06751]
- 123813010: H-2 class I histocompatibility antigen, Q10 alpha chain-like [K06751]
- 123813377: class I histocompatibility antigen, Gogo-C*0203 alpha chain-like isoform X1 [K06751]
- 123813380: patr class I histocompatibility antigen, A-2 alpha chain-like [K06751]
- 123813381: class I histocompatibility antigen, B alpha chain-like [K06751]
- 123813382: patr class I histocompatibility antigen, A-2 alpha chain-like isoform X1 [K06751]
- 123813383: class I histocompatibility antigen, Gogo-C*0202 alpha chain-like [K06751]
- 123813384: patr class I histocompatibility antigen, A-2 alpha chain-like [K06751]
- 123813606: patr class I histocompatibility antigen, A-2 alpha chain-like [K06751]
- 123815167: LOW QUALITY PROTEIN: patr class I histocompatibility antigen, A-126 alpha chain-like [K06751]
- 123816372: popy Class I histocompatibility antigen, A-1 alpha chain-like [K06751]
- 123816992: HLA class I histocompatibility antigen, alpha chain F-like [K06751]
- 123818210: patr class I histocompatibility antigen, A-126 alpha chain-like [K06751]
- 123818211: patr class I histocompatibility antigen, A-2 alpha chain-like isoform X1 [K06751]
- 123818213: class I histocompatibility antigen, Gogo-C*0202 alpha chain-like isoform X1 [K06751]
- 123818217: class I histocompatibility antigen, Gogo-B*0102 alpha chain-like isoform X1 [K06751]
- 123821898: HLA class I histocompatibility antigen, alpha chain G-like isoform X1 [K06751]
- 123822856: patr class I histocompatibility antigen, A-126 alpha chain-like [K06751]
- 123822859: HLA class I histocompatibility antigen, alpha chain G-like [K06751]
- 123822862: patr class I histocompatibility antigen, A-2 alpha chain-like [K06751]
- 123825277: patr class I histocompatibility antigen, A-126 alpha chain-like isoform X1 [K06751]
- 123825288: HLA class I histocompatibility antigen, B alpha chain-like isoform X1 [K06751]
- 123825316: patr class I histocompatibility antigen, A-126 alpha chain-like isoform X1 [K06751]
- 123825325: patr class I histocompatibility antigen, A-2 alpha chain-like [K06751]
- 123825342: patr class I histocompatibility antigen, A-108 alpha chain-like [K06751]
- 123825908: class I histocompatibility antigen, Gogo-B*0201 alpha chain-like isoform X1 [K06751]
- 123825918: patr class I histocompatibility antigen, A-2 alpha chain-like [K06751]
- 123825922: class I histocompatibility antigen, B alpha chain-like isoform X1 [K06751]
- 123825923: patr class I histocompatibility antigen, A-2 alpha chain-like [K06751]
- 123827873: patr class I histocompatibility antigen, A-2 alpha chain-like isoform X1 [K06751]
- 123827876: HLA class I histocompatibility antigen, alpha chain F-like isoform X1 [K06751]
- 123827879: HLA class I histocompatibility antigen, alpha chain F-like [K06751]
- 123827882: patr class I histocompatibility antigen, A-126 alpha chain-like [K06751]
- 123827889: class I histocompatibility antigen, Gogo-C*0203 alpha chain-like [K06751]
- 123828142: patr class I histocompatibility antigen, A-126 alpha chain-like isoform X1 [K06751]
- 123828143: patr class I histocompatibility antigen, A-2 alpha chain-like [K06751]
- 123828144: patr class I histocompatibility antigen, A-126 alpha chain-like isoform X1 [K06751]
- 123828146: patr class I histocompatibility antigen, A-2 alpha chain-like [K06751]
- 123828149: patr class I histocompatibility antigen, A-2 alpha chain-like isoform X1 [K06751]
- 123828150: class I histocompatibility antigen, B alpha chain-like [K06751]
- 123828151: patr class I histocompatibility antigen, A-126 alpha chain-like [K06751]
- 123828154: HLA class I histocompatibility antigen, alpha chain G-like [K06751]
- 123810280: LOW QUALITY PROTEIN: DLA class II histocompatibility antigen, DR-1 beta chain [K06752]
- 123810358: HLA class II histocompatibility antigen, DR alpha chain [K06752]
- 123815923: LOW QUALITY PROTEIN: HLA class II histocompatibility antigen, DQ beta 1 chain-like [K06752]
- 123816020: HLA class II histocompatibility antigen, DM alpha chain isoform X1 [K06752]
- 123816129: LOW QUALITY PROTEIN: HLA class II histocompatibility antigen, DP beta 1 chain-like [K06752]
- 123816250: HLA class II histocompatibility antigen, DM beta chain [K06752]
- 123816448: LOW QUALITY PROTEIN: HLA class II histocompatibility antigen, DQ alpha 2 chain-like [K06752]
- IKBKB (123807522): inhibitor of nuclear factor kappa-B kinase subunit beta isoform X1 [K07209; EC 2.7.11.10]
- IKBKG (123823081): NF-kappa-B essential modulator isoform X1 [K07210]
- IKBKE (123820660): inhibitor of nuclear factor kappa-B kinase subunit epsilon isoform X1 [K07211; EC 2.7.11.10]
- BTK (123805219): tyrosine-protein kinase BTK isoform X1 [K07370; EC 2.7.10.2]
- BLNK (123828787): B-cell linker protein isoform X1 [K07371]
- VIM (123831290): vimentin [K07606]
- B2M (123808707): beta-2-microglobulin [K08055]
- PDIA3 (123808900): protein disulfide-isomerase A3 [K08056; EC 5.3.4.1]
- CALR (123828193): calreticulin isoform X1 [K08057]
- TAPBP (123815880): TAP binding protein (tapasin) [K08058]
- 123811546: cytochrome c [K08738]
- 123811721: cytochrome c [K08738]
- 123826264: cytochrome c [K08738]
- 123826376: cytochrome c [K08738]
- RELB (123822966): transcription factor RelB [K09253]
- RUNX3 (123832256): runt-related transcription factor 3 [K09279]
- E2F2 (123832315): transcription factor E2F2 [K09389]
- IRF7 (123807315): interferon regulatory factor 7 [K09447]
- TRAF5 (123818527): TNF receptor-associated factor 5 [K09849]
- DDB2 (123810170): DNA damage-binding protein 2 [K10140]
- CCND2 (123813418): G1/S-specific cyclin-D2 [K10151]
- CCND3 (123821479): G1/S-specific cyclin-D3 isoform X1 [K10152]
- TLR2 (123813727): toll-like receptor 2 [K10159]
- NEDD4 (123808060): E3 ubiquitin-protein ligase NEDD4 isoform X1 [K10591; EC 2.3.2.26]
- 123816833: T cell receptor alpha chain V region [K10784]
- SEM1 (123811775): 26S proteasome complex subunit SEM1 [K10881]
- JAK1 (123816436): tyrosine-protein kinase JAK1 [K11217; EC 2.7.10.2]
- JAK3 (123828481): tyrosine-protein kinase JAK3 [K11218; EC 2.7.10.2]
- TYK2 (123828369): non-receptor tyrosine-protein kinase TYK2 [K11219; EC 2.7.10.2]
- STAT1 (123816523): signal transducer and activator of transcription 1-alpha/beta isoform X1 [K11220]
- STAT2 (123812791): signal transducer and activator of transcription 2 [K11221]
- SIN3A (123825225): paired amphipathic helix protein Sin3a isoform X1 [K11644]
- USP7 (123815473): ubiquitin carboxyl-terminal hydrolase 7 isoform X1 [K11838; EC 3.4.19.12]
- 123818223: ubiquitin carboxyl-terminal hydrolase 7 [K11838; EC 3.4.19.12]
- TNFAIP3 (123822086): tumor necrosis factor, alpha-induced protein 3 [K11859; EC 3.4.19.12]
- ISG15 (123831609): ubiquitin-like protein ISG15 [K12159]
- RIGI (123819737): antiviral innate immune response receptor RIG-I isoform X1 [K12646; EC 5.6.2.6]
- MAVS (123814801): mitochondrial antiviral-signaling protein [K12648]
- CXCL10 (123831223): C-X-C motif chemokine 10 [K12671]
- BAK1 (123816219): bcl-2 homologous antagonist/killer [K14021]
- 123806822: 2'-5'-oligoadenylate synthetase [K14216; EC 2.7.7.84]
- OAS2 (123821766): 2'-5'-oligoadenylate synthetase [K14216; EC 2.7.7.84]
- OAS3 (123823259): 2'-5'-oligoadenylate synthetase [K14216; EC 2.7.7.84]
- OAS1 (123823303): 2'-5'-oligoadenylate synthetase [K14216; EC 2.7.7.84]
- EIF2AK2 (123811472): interferon-induced, double-stranded RNA-activated protein kinase [K16195; EC 2.7.11.1]
- BCL2L11 (123812072): bcl-2-like protein 11 isoform X1 [K16341]
- E2F1 (123815031): transcription factor E2F1 [K17454]
- SAP30L (123807509): histone deacetylase complex subunit SAP30L [K19202]
- SAP30 (123813852): histone deacetylase complex subunit SAP30 [K19202]
- TAPBPL (123810631): tapasin-related protein [K28445]
